Pathway: Glycerolipid metabolism - Rhodophyticola sp. CCM32
KEGG pathway boo00561
Organism: Rhodophyticola sp. CCM32 (Prokaryotes > Bacteria > Alphaproteobacteria > Rhodophyticola)
Projected from a reference pathway through KEGG orthologs, so not all of it need apply to this organism.
Class: Metabolism > Lipid metabolism

[Reactions]
* sn-Glycerol 3-phosphate => 1-Acyl-sn-glycerol 3-phosphate. sn-Glycerol 3-phosphate + Acyl-CoA <=> 1-Acyl-sn-glycerol 3-phosphate + CoA (R00851, EC 2.3.1.15). Catalysed by glycerol-3-phosphate O-acyltransferase: E2K80_14185.
* 1-Acyl-sn-glycerol 3-phosphate => Phosphatidate. Phosphatidate + CoA <=> 1-Acyl-sn-glycerol 3-phosphate + Acyl-CoA (R02241, EC 2.3.1.51). Catalysed by 1-acyl-sn-glycerol-3-phosphate acyltransferase: E2K80_13775.
* Glycerol => sn-Glycerol 3-phosphate. ATP + Glycerol <=> ADP + sn-Glycerol 3-phosphate (R00847, EC 2.7.1.30). Catalysed by glycerol kinase: glpK (E2K80_00760).
* Acyl phosphate + sn-Glycerol 3-phosphate => 1-Acyl-sn-glycerol 3-phosphate. Acyl phosphate + sn-Glycerol 3-phosphate <=> 1-Acyl-sn-glycerol 3-phosphate + Orthophosphate (R12241, EC 2.3.1.275). Catalysed by acyl phosphate:glycerol-3-phosphate acyltransferase: E2K80_06105, plsY (E2K80_14025).
* Digalactosyl-diacylglycerol => 1,2-Diacyl-3-beta-D-galactosyl-sn-glycerol. Digalactosyl-diacylglycerol + H2O <=> 1,2-Diacyl-3-beta-D-galactosyl-sn-glycerol + D-Galactose (R04470, EC 3.2.1.22). Catalysed by alpha-galactosidase: E2K80_13295.
* D-Glyceraldehyde <=> D-Glycerate. D-Glyceraldehyde + NAD+ + H2O <=> D-Glycerate + NADH + H+ (R01752, EC 1.2.1.3). Catalysed by aldehyde dehydrogenase (NAD+): E2K80_00420, E2K80_06925, E2K80_14155, E2K80_16485.
* D-Glycerate => 2-Phospho-D-glycerate. D-Glycerate + ATP <=> 2-Phospho-D-glycerate + ADP (R08572, EC 2.7.1.165). Catalysed by glycerate 2-kinase: E2K80_04025.
* Acyl-[acyl-carrier protein] => Acyl phosphate. Acyl-[acyl-carrier protein] + Orthophosphate <=> Acyl phosphate + Acyl-carrier protein (R12240, EC 2.3.1.274). Catalysed by phosphate acyltransferase: plsX (E2K80_08420).
